A KEGG organism pathway
Organism: Mesomycoplasma lagogenitalium (Prokaryotes > Bacteria > Mycoplasmatota > Mesomycoplasma)
Genes are placed on KEGG's reference pathway by orthology. The organism may not use every step.
Only part of this genome's gene assignments is listed here.

Genes
- rplA (QEG99_03645): large subunit ribosomal protein L1 [K02863]
- rplJ (QEG99_02215): large subunit ribosomal protein L10 [K02864]
- rplK (QEG99_03640): large subunit ribosomal protein L11 [K02867]
- rplM (QEG99_03795): 50S ribosomal protein L13 [K02871]
- rplN (QEG99_03885): large subunit ribosomal protein L14 [K02874]
- rplO (QEG99_03845): large subunit ribosomal protein L15 [K02876]
- rplP (QEG99_03900): large subunit ribosomal protein L16 [K02878]
- rplQ (QEG99_03800): large subunit ribosomal protein L17 [K02879]
- rplR (QEG99_03855): large subunit ribosomal protein L18 [K02881]
- rplT (QEG99_03770): large subunit ribosomal protein L20 [K02887]
- rplU (QEG99_02430): large subunit ribosomal protein L21 [K02888]
- rplV (QEG99_03910): large subunit ribosomal protein L22 [K02890]
- rplW (QEG99_03925): large subunit ribosomal protein L23 [K02892]
- rplX (QEG99_03880): large subunit ribosomal protein L24 [K02895]
- rpmA (QEG99_02425): large subunit ribosomal protein L27 [K02899]
- rpmB (QEG99_03765): large subunit ribosomal protein L28 [K02902]
- rpmC (QEG99_03895): large subunit ribosomal protein L29 [K02904]
- rplC (QEG99_03935): large subunit ribosomal protein L3 [K02906]
- rpmE (QEG99_00590): large subunit ribosomal protein L31 [K02909]
- rpmF (QEG99_01865): large subunit ribosomal protein L32 [K02911]
- rpmG (QEG99_01130): large subunit ribosomal protein L33 [K02913]
- rpmG (QEG99_01215): large subunit ribosomal protein L33 [K02913]
- rpmH (QEG99_04310): large subunit ribosomal protein L34 [K02914]
- rpmI (QEG99_03775): large subunit ribosomal protein L35 [K02916]
- rpmJ (QEG99_03820): large subunit ribosomal protein L36 [K02919]
- rplD (QEG99_03930): large subunit ribosomal protein L4 [K02926]
- rplE (QEG99_03875): large subunit ribosomal protein L5 [K02931]
- rplL (QEG99_02210): large subunit ribosomal protein L7/L12 [K02935]
- rplI (QEG99_00745): large subunit ribosomal protein L9 [K02939]
- rpsK (QEG99_03810): small subunit ribosomal protein S11 [K02948]
- rpsL (QEG99_03020): small subunit ribosomal protein S12 [K02950]
- rpsM (QEG99_03815): small subunit ribosomal protein S13 [K02952]
- rpsO (QEG99_01025): small subunit ribosomal protein S15 [K02956]
- rpsP (QEG99_01345): small subunit ribosomal protein S16 [K02959]
- rpsQ (QEG99_03890): small subunit ribosomal protein S17 [K02961]
- rpsR (QEG99_02695): small subunit ribosomal protein S18 [K02963]
- rpsS (QEG99_03915): small subunit ribosomal protein S19 [K02965]
- rpsB (QEG99_01695): small subunit ribosomal protein S2 [K02967]
- rpsC (QEG99_03905): small subunit ribosomal protein S3 [K02982]
- rpsD (QEG99_04295): small subunit ribosomal protein S4 [K02986]
- rpsE (QEG99_03850): small subunit ribosomal protein S5 [K02988]
- rpsF (QEG99_02705): small subunit ribosomal protein S6 [K02990]
- rpsG (QEG99_03015): small subunit ribosomal protein S7 [K02992]
- rpsH (QEG99_03865): small subunit ribosomal protein S8 [K02994]
- rpsI (QEG99_03790): small subunit ribosomal protein S9 [K02996]

The pathway described above: Ribosome - Mesomycoplasma lagogenitalium
KEGG pathway mlag03010
Class: Genetic Information Processing > Translation
